Entner-Doudoroff pathway in Pseudomonas syringae

Class: Carbohydrate metabolism. Proteins placed by automatic annotation (unreviewed entries).

Member: phosphogluconate dehydratase (EC 4.2.1.12). Genes: edd (IV01_16685, A0A085VG25)
  6-phospho-D-gluconate = 2-dehydro-3-deoxy-6-phospho-D-gluconate + H2O [RHEA:17277]
